Epm2aip1
Organism: Rattus norvegicus (translated from human by orthology)
Identifier: F1M471

Regulation collected from pathway and interaction resources:
E2f4 regulates transcription of Epm2aip1 [HTRIdb; PMID 17531812]
Binding partners, no direction known: A0A8J8XL70 [HINT, HuRI, IntAct; PMID 25910212, 25416956, 32296183]; A6KF36 [HINT, HuRI, IntAct; PMID 33961781, 32296183]; A6KF76 [HuRI, IntAct; PMID 25416956, 32296183]; Actn1 [HuRI, InnateDB, IntAct; PMID 25416956, 32296183]; Epm2aip1 [HuRI, IntAct; PMID 25416956, 32296183]; Prtfdc1 [HuRI, IntAct; PMID 25416956, 32296183]; Trim54 [HuRI, IntAct; PMID 25416956, 32296183]; Vps52 [HuRI, IntAct; PMID 25416956, 32296183]